Organism: Rugamonas rubra. Proteins placed by automatic annotation (unreviewed entries).

Member: thymidylate synthase (EC 2.1.1.45). Genes: thyA (SAMN02982985_04678, A0A1I4S8M0)
  dUMP + (6R)-5,10-methylene-5,6,7,8-tetrahydrofolate = 7,8-dihydrofolate + dTMP [RHEA:12104]

Pathway: dTTP biosynthesis (pyrimidine metabolism) in Rugamonas rubra.
